One subsystem of EMBL GEMs Azonexus hydrophilus DSM 23864, a genome-scale metabolic model of Azonexus hydrophilus DSM 23864: 23 reactions and 28 genes.
The model file names no subsystems; reactions are grouped by the subsystem or pathway that their identifiers have in BiGG, VMH, KEGG or MetaCyc, so a group may be only a fragment of its pathway.

- D-Erythrose 4-phosphate + H2O + Phosphoenolpyruvate => 2-Dehydro-3-deoxy-D-arabino-heptonate 7-phosphate + Phosphate in the cytosol. 3-deoxy-D-arabino-heptulosonate 7-phosphate synthetase (EC 2.5.1.54), encoded by WP_028993520.1 or WP_028995553.1.
- 2-Dehydro-3-deoxy-D-arabino-heptonate 7-phosphate => 3-Dehydroquinate + Phosphate in the cytosol. 3-dehydroquinate synthase (EC 4.2.3.4), encoded by WP_028994117.1.
- 3-Dehydroquinate => 3-Dehydroshikimate + H2O in the cytosol. 3-dehydroquinate dehydratase, irreversible (EC 4.2.1.10), encoded by WP_028993674.1.
- 3-Dehydroshikimate + H+ + NADPH <=> NADP+ + Shikimate in the cytosol. Shikimate dehydrogenase (EC 1.1.1.282), encoded by WP_028993654.1.
- ATP + Shikimate => ADP + H+ + Shikimate 5-phosphate in the cytosol. Shikimate kinase (EC 2.7.1.71), encoded by WP_051295274.1.
- Phosphoenolpyruvate + Shikimate 5-phosphate <=> 5-O-(1-Carboxyvinyl)-3-phosphoshikimate + Phosphate in the cytosol. 3-phosphoshikimate 1-carboxyvinyltransferase (EC 2.5.1.19), encoded by WP_028995308.1 or WP_028995313.1.
- 5-O-(1-Carboxyvinyl)-3-phosphoshikimate => Chorismate + Phosphate in the cytosol. Chorismate synthase (EC 4.2.3.5), encoded by WP_028993515.1.
- Chorismate + L-Glutamine => Anthranilate + L-Glutamate + H+ + Pyruvate in the cytosol. Anthranilate synthase (EC 4.1.3.27), encoded by WP_028995535.1 or WP_028996249.1 or (WP_028994354.1 and WP_028994355.1).
- Anthranilate + 5-Phospho-alpha-D-ribose 1-diphosphate => Diphosphate + N-(5-Phospho-D-ribosyl)anthranilate in the cytosol. Anthranilate phosphoribosyltransferase (EC 2.4.2.18), encoded by WP_028994356.1 or WP_028996249.1.
- N-(5-Phospho-D-ribosyl)anthranilate => 1-(2-Carboxyphenylamino)-1-deoxy-D-ribulose 5-phosphate in the cytosol. Phosphoribosylanthranilate isomerase (irreversible) (EC 5.3.1.24), encoded by WP_028993504.1.
- 1-(2-Carboxyphenylamino)-1-deoxy-D-ribulose 5-phosphate + H+ => C'-(3-Indolyl)-glycerol 3-phosphate + CO2 + H2O in the cytosol. Indole-3-glycerol-phosphate synthase (EC 4.1.1.48), encoded by WP_028994357.1.
- C'-(3-Indolyl)-glycerol 3-phosphate + L-Serine => Glyceraldehyde 3-phosphate + H2O + L-Tryptophan in the cytosol. Tryptophan synthase (indoleglycerol phosphate) (EC 4.2.1.20), encoded by (WP_028993502.1 and WP_028993503.1) or (WP_028993502.1 and WP_028994843.1).
- C'-(3-Indolyl)-glycerol 3-phosphate => Glyceraldehyde 3-phosphate + Indole in the cytosol. Tryptophan synthase (indoleglycerol phosphate) (EC 4.2.1.20), encoded by WP_028993502.1.
- Indole + L-Serine => H2O + L-Tryptophan in the cytosol. Tryptophan synthase (indole) (EC 4.2.1.20), encoded by WP_028993503.1.
- 2-Oxoglutarate + L-Phenylalanine <=> L-Glutamate + Phenylpyruvate in the cytosol. Phenylalanine transaminase (EC 2.6.1.9), encoded by WP_028993527.1 or WP_028995314.1 or WP_028995633.1 or WP_028996134.1 or WP_028996203.1 or WP_088177942.1.
- 2-Oxoglutarate + L-Tyrosine <=> 3-(4-Hydroxyphenyl)pyruvate + L-Glutamate in the cytosol. Tyrosine transaminase (EC 2.6.1.1, 2.6.1.5, 2.6.1.57), encoded by WP_028993527.1 or WP_028995314.1 or WP_028995633.1 or WP_028996134.1.
- 3-(4-Hydroxyphenyl)pyruvate + CoA + Ferredoxin (oxidized form 4:2) <=> CO2 + H+ + 4 Hydroxyphenylacetyl CoA C29H42N7O18P3S + Ferredoxin (reduced form 4:2) in the cytosol. Indolepyruvate ferredoxin oxidoreductase (hydroxyphenylpyvurate), encoded by WP_028994867.1 and WP_028994868.1.
- CoA + Phenylpyruvate + Ferredoxin (oxidized form 4:2) <=> CO2 + H+ + Phenylacetyl-CoA + Ferredoxin (reduced form 4:2) in the cytosol. Indolepyruvate ferredoxin oxidoreductase (phenylpyvurate), encoded by WP_028994867.1 and WP_028994868.1.
- CoA + Indolepyruvate + Ferredoxin (oxidized form 4:2) <=> CO2 + H+ + Ferredoxin (reduced form 4:2) + S-2-(indol-3-yl)acetyl-CoA in the cytosol. Indolepyruvate ferredoxin oxidoreductase, encoded by WP_028994867.1 and WP_028994868.1.
- Chorismate => Prephenate in the cytosol. Chorismate mutase (EC 5.4.99.5), encoded by WP_028995315.1.
- NAD+ + Prephenate => 3-(4-Hydroxyphenyl)pyruvate + CO2 + NADH in the cytosol. Prephenate dehydrogenase (EC 1.3.1.12), encoded by WP_028995313.1.
- H+ + Prephenate => CO2 + H2O + Phenylpyruvate in the cytosol. Prephenate dehydratase (EC 4.2.1.91), encoded by WP_028995315.1.
- H+ + Indolepyruvate <=> CO2 + Indole 3 acetaldehyde in the cytosol. Indole 3 pyruvate decarboxylase (EC 4.1.1.74), no gene assigned.

Genes: WP_028994356.1, WP_028996249.1, WP_028995535.1, WP_028994354.1, WP_028994355.1, WP_028995315.1, WP_028993515.1, WP_028993520.1, WP_028995553.1, WP_028994117.1, WP_028993674.1, WP_028994357.1, WP_028994867.1, WP_028994868.1, WP_028993527.1, WP_028995314.1, WP_028995633.1, WP_028996134.1, WP_028996203.1, WP_088177942.1, WP_028995313.1, WP_028993504.1, WP_028995308.1, WP_028993654.1, WP_051295274.1, WP_028993502.1, WP_028993503.1, WP_028994843.1

Subsystem: Tyrosine, Tryptophan, and Phenylalanine Metabolism